Glycolysis in Thermomonospora curvata DSM 43183

Genome GCF_000024385.1 (Actinomycetota); 11 of 18 orthologous groups present.

- Glk, Glucokinase (COG0837; EC 2.7.1.2): TCUR_RS08615 (WP_148232961.1, 323 aa)
  D-glucose + ATP = D-glucose 6-phosphate + ADP + H(+)
- Pgi, Glucose-6-phosphate isomerase (COG0166; EC 5.3.1.9): TCUR_RS10955 (WP_012852561.1, 541 aa), TCUR_RS10960 (WP_012852562.1, 548 aa), TCUR_RS19960 (WP_012854374.1, 379 aa)
  alpha-D-glucose 6-phosphate = beta-D-fructose 6-phosphate
- PfkA, 6-phosphofructokinase, ATP- or PPi-dependent (COG0205; EC 2.7.1.11;EC 2.7.1.90): TCUR_RS15005 (WP_012853369.1, 341 aa)
  beta-D-fructose 6-phosphate + ATP = beta-D-fructose 1,6-bisphosphate + ADP + H(+); beta-D-fructose 6-phosphate + diphosphate = beta-D-fructose 1,6-bisphosphate + phosphate + H(+)
- RbsK, 6-phosphofructokinase, ribokinase family (COG0524; EC 2.7.1.11): TCUR_RS08020 (WP_012851987.1, 309 aa), TCUR_RS15180 (WP_012853407.1, 324 aa), TCUR_RS18970 (WP_012854170.1, 373 aa)
  beta-D-fructose 6-phosphate + ATP = beta-D-fructose 1,6-bisphosphate + ADP + H(+)
- Fba, Fructose bisphosphate aldolase, class II (COG0191; EC 4.1.2.13): TCUR_RS01030 (WP_012850596.1, 340 aa)
  beta-D-fructose 1,6-bisphosphate = D-glyceraldehyde 3-phosphate + dihydroxyacetone phosphate
- TpiA, Triosephosphate isomerase (COG0149; EC 5.3.1.1): TCUR_RS10900 (WP_012852550.1, 265 aa)
  D-glyceraldehyde 3-phosphate = dihydroxyacetone phosphate
- GapA, Glyceraldehyde-3-phosphate dehydrogenase (COG0057; EC 1.2.1.12): TCUR_RS10890 (WP_012852548.1, 334 aa)
  D-glyceraldehyde 3-phosphate + phosphate + NAD(+) = (2R)-3-phospho-glyceroyl phosphate + NADH + H(+)
- Pgk, 3-phosphoglycerate kinase (COG0126; EC 2.7.2.3): TCUR_RS10895 (WP_012852549.1, 395 aa)
  (2R)-3-phosphoglycerate + ATP = (2R)-3-phospho-glyceroyl phosphate + ADP
- GpmA, Phosphoglycerate mutase, BPG-dependent (COG0588; EC 5.4.2.11): TCUR_RS03420 (WP_012851074.1, 278 aa)
  (2R)-2-phosphoglycerate = (2R)-3-phosphoglycerate
- Eno, Enolase (COG0148; EC 4.2.1.11): TCUR_RS05105 (WP_012851406.1, 430 aa)
  (2R)-2-phosphoglycerate = phosphoenolpyruvate + H2O
- PykF, Pyruvate kinase (COG0469; EC 2.7.1.40): TCUR_RS14120 (WP_012853191.1, 476 aa)
  pyruvate + ATP = phosphoenolpyruvate + ADP + H(+)
Not found in this genome: Hxk (COG5026), OxdD (COG2140), Pfk2 (COG4809), Fba1 (COG3588), FbaB (COG1830), GpmI (COG0696), ApgM (COG3635)
